One subsystem of 16bestgem Ascophyllum nodosum MALE, a genome-scale metabolic model of Ascophyllum nodosum: 5 reactions and 45 genes.

- an N-palmitoyl-phosphatidylethanolamine + H2O -> palmitoyl ethanolamide + a phosphatidate + H+ in the cytosol. RXN-20516, encoded by A_nodosum_M_contig1485_15_2.
- palmitoyl-CoA + sn-glycerol 3-phosphate -> 1-palmitoyl-sn-glycerol 3-phosphate + CoA in the cytosol. 3-glycerophosphate acyltransferase, encoded by (A_nodosum_M_contig1201_14_4) or (A_nodosum_M_contig2629_2_1 and A_nodosum_M_contig3373_1_1 and A_nodosum_M_contig280_40_1 and A_nodosum_M_contig1969_1_1 and A_nodosum_M_contig2480_8_1) or (A_nodosum_M_contig254_37_1) or (A_nodosum_M_contig1412_3_24) or (A_nodosum_M_contig1969_1_1 and A_nodosum_M_contig3373_1_1 and A_nodosum_M_contig2629_2_1) or (A_nodosum_M_contig280_40_1) or (A_nodosum_M_contig14735_2_1) or (A_nodosum_M_contig5213_6_1) or (A_nodosum_M_contig3244_2_1) or (A_nodosum_M_contig308_38_1) or (A_nodosum_M_contig1073_2_1).
- an acyl-CoA + 1-palmitoyl-sn-glycerol 3-phosphate -> a 1-palmitoyl-2-acyl-sn-glycerol 3-phosphate + CoA in the cytosol. RXN-20565, encoded by (A_nodosum_M_contig1679_11_2) or (A_nodosum_M_contig355_38_1) or (A_nodosum_M_contig50_118_1) or (A_nodosum_M_contig932_17_1) or (A_nodosum_M_contig884_10_1) or (A_nodosum_M_contig50_89_1) or (A_nodosum_M_contig2587_1_1) or (A_nodosum_M_contig35_136_1) or (A_nodosum_M_contig359_16_1) or (A_nodosum_M_contig168_35_1) or (A_nodosum_M_contig774_12_1) or (A_nodosum_M_contig1006_13_1 and A_nodosum_M_contig616_4_1) or (A_nodosum_M_contig919_11_1) or (A_nodosum_M_contig9301_1_1 and A_nodosum_M_contig92_47_2) or (A_nodosum_M_contig1419_7_1) or (A_nodosum_M_contig616_4_1) or (A_nodosum_M_contig1006_13_1 and A_nodosum_M_contig884_10_1 and A_nodosum_M_contig616_4_1) or (A_nodosum_M_contig2587_1_1 and A_nodosum_M_contig1419_7_1) or (A_nodosum_M_contig1006_13_1).
- a 1-palmitoyl-2-acyl-sn-glycerol 3-phosphate + H2O -> a 1-palmitoyl-2-acyl-sn-glycerol + phosphate in the cytosol. RXN-20566, encoded by (A_nodosum_M_contig1190_24_1) or (A_nodosum_M_contig372_24_1) or (A_nodosum_M_contig628_34_1) or (A_nodosum_M_contig974_19_2) or (A_nodosum_M_contig227_40_1) or (A_nodosum_M_contig97_66_1 and A_nodosum_M_contig593_2_1 and A_nodosum_M_contig622_10_1) or (A_nodosum_M_contig305_10_1) or (A_nodosum_M_contig97_66_1 and A_nodosum_M_contig593_2_1 and A_nodosum_M_contig622_10_1 and A_nodosum_M_contig305_10_1) or (A_nodosum_M_contig372_23_1 and A_nodosum_M_contig372_24_1) or (A_nodosum_M_contig372_23_1) or (A_nodosum_M_contig97_66_1) or (A_nodosum_M_contig622_10_1).
- CDP-choline + a 1-palmitoyl-2-acyl-sn-glycerol -> a 1-palmitoyl-2-acyl-sn-glycero-3-phosphocholine + CMP + H+ in the cytosol. diacylglycerol cholinephosphotransferase, encoded by (A_nodosum_M_contig2041_2_1) or (A_nodosum_M_contig119_42_1) or (A_nodosum_M_contig916_37_1) or (A_nodosum_M_contig265_7_1).

Subsystem: palmitoyl ethanolamide biosynthesis